Pathway: D-Amino acid metabolism - Corynebacterium anserum
KEGG pathway cans00470
Organism: Corynebacterium anserum (Prokaryotes > Bacteria > Actinomycetota > Corynebacterium)
Derived from the reference map by orthology, which does not show that the pathway is active here.
Class: Metabolism > Metabolism of other amino acids

Reactions
  L-Alanine <=> D-Alanine (R00401, EC 5.1.1.1). Catalysed by alanine racemase: alr (GP473_07620).
  D-Alanine => D-Alanyl-D-alanine. ATP + 2 D-Alanine <=> ADP + Orthophosphate + D-Alanyl-D-alanine (R01150, EC 6.3.2.4). Catalysed by D-alanine-D-alanine ligase: GP473_05635.
  D-Glutamine => D-Glutamate. D-Glutamine + H2O <=> D-Glutamate + Ammonia (R01579, EC 3.5.1.2). Catalysed by phosphoribosylformylglycinamidine synthase subunit PurQ / glutaminase: purQ (GP473_01735).
  D-Glutamate => UDP-N-acetylmuramoyl-L-alanyl-D-glutamate. ATP + UDP-N-acetylmuramoyl-L-alanine + D-Glutamate <=> ADP + Orthophosphate + UDP-N-acetylmuramoyl-L-alanyl-D-glutamate (R02783, EC 6.3.2.9). Catalysed by UDP-N-acetylmuramoylalanine--D-glutamate ligase: GP473_03435.
  L-Glutamate <=> D-Glutamate (R00260, EC 5.1.1.3). Catalysed by glutamate racemase: GP473_02365.
  LL-2,6-Diaminoheptanedioate <=> meso-2,6-Diaminoheptanedioate (R02735, EC 5.1.1.7). Catalysed by diaminopimelate epimerase: GP473_05130.
  meso-2,6-Diaminoheptanedioate => L-Lysine. meso-2,6-Diaminoheptanedioate <=> L-Lysine + CO2 (R00451, EC 4.1.1.20). Catalysed by diaminopimelate decarboxylase: GP473_03195, lysA (GP473_06100).
